RNA processing > organelle machinery > RNA modification > C-to-U RNA editing > PPR-type RNA editing factor activities > RNA editing factor (MEF13)
Lolium perenne, MapMan bin assignment (PLAZA 5.0)

Identifier: 16.11.3.3.4.11
Parent bin: RNA processing > organelle machinery > RNA modification > C-to-U RNA editing > PPR-type RNA editing factor activities

Genes assigned to this bin (1):
- V3.Lp_chr7_0.1G6546
